UDP-N-acetyl-alpha-D-glucosamine biosynthesis in Halomonas binhaiensis

Class: Nucleotide-sugar biosynthesis. Proteins placed by automatic annotation (unreviewed entries).

Sub-pathway: UDP-N-acetyl-alpha-D-glucosamine from N-acetyl-alpha-D-glucosamine 1-phosphate
Step 1 of 1: UDP-N-acetylglucosamine diphosphorylase (EC 2.7.7.23); glucosamine-1-phosphate N-acetyltransferase (EC 2.3.1.157). Genes: glmU (E4T21_20595, A0A5C1NMN3)
  N-acetyl-alpha-D-glucosamine 1-phosphate + UTP + H(+) = UDP-N-acetyl-alpha-D-glucosamine + diphosphate [RHEA:13509]
  alpha-D-glucosamine 1-phosphate + acetyl-CoA = N-acetyl-alpha-D-glucosamine 1-phosphate + CoA + H(+) [RHEA:13725]
